Arginine and proline metabolism in Candidatus Caccopulliclostridium gallistercoris
Subsystem of SRR22360817_bin.1 (ParkinsonLab/Chicken_microbiome), a genome-scale metabolic model of Candidatus Caccopulliclostridium gallistercoris. It holds 4 reactions.
The model file names no subsystems; reactions are grouped by the subsystem or pathway that their identifiers have in BiGG, VMH, KEGG or MetaCyc, so a group may be only a fragment of its pathway.

1. L-arginine carboxy-lyase (agmatine-forming), EC 4.1.1.19
   H+ + L-Arginine -> CO2 + Agmatine  (cytosol)

2. Agmatine iminohydrolase, EC 3.5.3.12
   H2O + Agmatine -> NH3 + N-Carbamoylputrescine  (cytosol)

3. carboxyspermidine:NADP+ oxidoreductase, EC 1.5.1.-, 1.5.1.43
   H+ + NADPH + Putrescine + L-Aspartate4-semialdehyde <-> H2O + NADP + (2S)-2-amino-5-[(3-aminopropyl)amino]pentanoate  (cytosol)

4. carboxyspermidine carboxy-lyase (spermidine-forming), EC 4.1.1.-, 4.1.1.96
   H+ + (2S)-2-amino-5-[(3-aminopropyl)amino]pentanoate -> CO2 + Spermidine  (cytosol)